Pathway: Hippo signaling pathway - multiple species - Cricetulus griseus (Chinese hamster)
KEGG pathway cge04392
Organism: Cricetulus griseus (Chinese hamster) (Eukaryotes > Animals > Mammals > Rodents)
The steps and any description are KEGG's general ones. This genome's genes are matched to them by orthology.
Class: Environmental Information Processing > Signal transduction

Hippo signaling pathways control diverse aspects of cell proliferation, survival, and morphogenesis in eukaryotes. The core organization of these networks is conserved over a billion years of evolution, with related forms described in animals and fungi. In Drosophila and mammals, Hippo/MST co-operate with Mats/Mob1 and Salvador/WW45 to activate Warts/LATS, which negatively regulates Yorkie/YAP. Yorkie/YAP interact with Scalloped/TEAD to promote gene transcriptions and control organ size through the balance between cell proliferation and apoptosis. In C. elegans, WTS-1 YAP-1 EGL-44 axis is conserved and regulates thermotolerance and healthy lifespan. In S. cerevisiae, the LATS-related Dbf2 or Dbf20 kinase in complex with Mob1 controls mitotic exit and cytokinesis, and the Hippo/MST family of kinases, STE-20, modulates Tec1, the putative yeast TEAD ortholog.

Interactions and regulation (reference wiring, genes placed by orthology):
  Dchs1/Dchs2 indirectly activates the complex of Wwc1 + Nf2 + Frmd1/Frmd6.
  100769756 [RASSF1] activates Stk3.
  Stk3 activates Lats1/Lats2 and Mob1b/Mob1a by phosphorylation.
  Lats1/Lats2 inhibits Yap1/Wwtr1 by phosphorylation.
  Rassf6 inhibits Stk3.
  Fat4 indirectly activates the complex of Wwc1 + Nf2 + Frmd1/Frmd6.
  100766643 [CSNK1E] indirectly activates the complex of Wwc1 + Nf2 + Frmd1/Frmd6.
  Wwc1 indirectly activates the complex of Sav1 + Stk3.
  Rassf4/Rassf2 inhibits Stk3.
  Lats1/Lats2 inhibits Yap1 by phosphorylation.
  Limd1/Wtip/Ajuba inhibits Sav1 and Lats1/Lats2.
  Yap1/Wwtr1 binds Tead2 group (Tead2, Tead1, Tead4, Tead3).
  Dchs1/Dchs2 indirectly activates the complex of Wwc1 + Nf2.
  Fat4 indirectly activates the complex of Wwc1 + Nf2.
  100766643 [CSNK1E] indirectly activates the complex of Wwc1 + Nf2.
  Wwc1 indirectly activates the complex of Sav1 + Stk3.
  Yap1 binds Tead2 group.
  Lats1/Lats2 inhibits Yap1.
  Pak1 indirectly activates Tead2 group.

Genes:
  Pak1 (100767503): serine/threonine-protein kinase PAK 1 isoform X4 [K04409; EC 2.7.11.1]
  Stk3 (100763795): serine/threonine-protein kinase 3 isoform X3 [K04412]
  Mob1b (100751008): MOB kinase activator 1B isoform X1 [K06685]
  Mob1a (100771226): MOB kinase activator 1A isoform X2 [K06685]
  Lats1 (100758732): serine/threonine-protein kinase LATS1 [K08791; EC 2.7.11.1]
  Lats2 (100760686): serine/threonine-protein kinase LATS2 [K08791; EC 2.7.11.1]
  100766643: casein kinase I isoform X4 [K08960; EC 2.7.11.1]
  Tead2 (100755590): transcriptional enhancer factor TEF-4 isoform X2 [K09448]
  Tead1 (100762354): transcriptional enhancer factor TEF-1 isoform X1 [K09448]
  Tead4 (100763265): transcriptional enhancer factor TEF-3 isoform X5 [K09448]
  Tead3 (100765268): transcriptional enhancer factor TEF-5 isoform X1 [K09448]
  100769756: ras association domain-containing protein 1 isoform X2 [K09850]
  Rassf4 (100758323): ras association domain-containing protein 4 isoform X1 [K09851]
  Rassf2 (100762209): ras association domain-containing protein 2 [K09851]
  Rassf6 (100759358): ras association domain-containing protein 6 [K09854]
  Dchs1 (100760642): protocadherin-16 isoform X2 [K16507]
  Dchs2 (100774272): protocadherin-23 [K16507]
  Fat4 (100769423): protocadherin Fat 4 [K16669]
  Limd1 (100759535): LIM domain-containing protein 1 isoform X1 [K16682]
  Wtip (100764082): LOW QUALITY PROTEIN: Wilms tumor protein 1-interacting protein isoform X2 [K16682]
  Ajuba (103158564): LIM domain-containing protein ajuba isoform X2 [K16682]
  Nf2 (100774197): merlin isoform X1 [K16684]
  Wwc1 (113836658): protein KIBRA isoform X3 [K16685]
  Sav1 (100766170): protein salvador homolog 1 isoform X2 [K16686]
  Yap1 (100761993): transcriptional coactivator YAP1 isoform X5 [K16687]
  Wwtr1 (100758012): WW domain-containing transcription regulator protein 1 isoform X1 [K16820]
  Frmd1 (100750569): FERM domain-containing protein 1 isoform X2 [K16821]
  Frmd6 (100759547): FERM domain-containing protein 6 isoform X8 [K16822]
